Path2Models BMID000000141709: Valine, leucine and isoleucine biosynthesis
Organism: Brucella abortus (strain 2308)
24 reactions and 29 genes.
The model assigns no subsystems; reactions are grouped by the KEGG pathway of their KEGG reaction, so a group may be only a fragment of its pathway. Arrows are two-way because the pipeline did not curate directions.

reaction | equation | compartment | EC | gene rule | PMID
R03898 | H2O + citraconate(2-) <-> D-erythro-3-methylmalate(2-) | intracellular | 4.2.1.35 | BAB1_1905 or BAB2_0353 | -
(2R,3S)-3-methylmalate:NAD+ oxidoreductase | NADH(2-) + CO(2) + 2-oxobutanoate <-> D-erythro-3-methylmalate(2-) + NAD(+) | intracellular | 1.1.1.85, 1.1.1.n5 | BAB2_0346 | -
3-Isopropylmalate:NAD+ oxidoreductase | H(+) + NADH(2-) + (2S)-2-isopropyl-3-oxosuccinate(2-) <-> NAD(+) + (2R,3S)-3-isopropylmalate(2-) | intracellular | 1.1.1.85 | BAB2_0346 or MetaCyc_GJOQ_2590_MONOMER or MetaCyc_GJOQ_3244_MONOMER | -
3-Isopropylmalate hydro-lyase | (2R,3S)-3-isopropylmalate(2-) <-> 2-isopropylmaleate(2-) + H2O | intracellular | 4.2.1.33 | BAB1_1905 or BAB2_0353 or MetaCyc_GJOQ_2597_MONOMER or MetaCyc_GJOQ_1956_MONOMER | -
2-Isopropylmalate hydro-lyase | (2S)-2-isopropylmalate(2-) <-> 2-isopropylmaleate(2-) + H2O | intracellular | 4.2.1.33 | BAB1_1905 or BAB2_0353 or MetaCyc_GJOQ_2597_MONOMER or MetaCyc_GJOQ_1956_MONOMER | -
L-leucine:NAD+ oxidoreductase (deaminating) | H(+) + NADH(2-) + NH4(+) + 4-methyl-2-oxopentanoate <-> L-leucine zwitterion + H2O + NAD(+) | intracellular | 1.4.1.9 | BAB2_0572 | -
L-Leucine:2-oxoglutarate aminotransferase | 4-methyl-2-oxopentanoate + L-glutamate <-> L-leucine zwitterion + 2-oxoglutarate | intracellular | 2.6.1.42, 2.6.1.6, 2.6.1.67 | BAB2_0572 or MetaCyc_GJOQ_2820_MONOMER | -
L-Valine:2-oxoglutarate aminotransferase | 3-methyl-2-oxobutanoate + L-glutamate <-> L-valine zwitterion + 2-oxoglutarate | intracellular | 2.6.1.42, 2.6.1.6 | BAB2_0572 or MetaCyc_GJOQ_2820_MONOMER | -
L-Isoleucine:2-oxoglutarate aminotransferase | 2-oxoglutarate + L-isoleucine zwitterion <-> (S)-3-methyl-2-oxovalerate + L-glutamate | intracellular | 2.6.1.42, 2.6.1.67 | BAB2_0572 or MetaCyc_GJOQ_2820_MONOMER | -
(R)-2,3-Dihydroxy-3-methylpentanoate hydro-lyase | H2O + (S)-3-methyl-2-oxovalerate <-> (2R,3R)-2,3-dihydroxy-3-methylpentanoate | intracellular | 4.2.1.9 | BAB1_0096 or BAB2_0294 or MetaCyc_GJOQ_2537_MONOMER or MetaCyc_GJOQ_98_MONOMER | -
(R)-2,3-Dihydroxy-3-methylpentanoate:NADP+ oxidoreductase (isomerizing) | H(+) + (R)-3-hydroxy-3-methyl-2-oxopentanoate + NADPH <-> (2R,3R)-2,3-dihydroxy-3-methylpentanoate + NADP(+) | intracellular | 1.1.1.86 | BAB1_1399 | -
(R)-2,3-Dihydroxy-3-methylbutanoate:NADP+ oxidoreductase (isomerizing) | H(+) + 3-hydroxy-3-methyl-2-oxobutanoate + NADPH <-> NADP(+) + 2,3-dihydroxy-3-methylbutanoate | intracellular | 1.1.1.86 | BAB1_1399 | -
2,3-Dihydroxy-3-methylbutanoate hydro-lyase | 2,3-dihydroxy-3-methylbutanoate <-> H2O + 3-methyl-2-oxobutanoate | intracellular | 4.2.1.9 | BAB1_0096 or BAB2_0294 or MetaCyc_GJOQ_2537_MONOMER or MetaCyc_GJOQ_98_MONOMER | -
acetyl-CoA:3-methyl-2-oxobutanoate C-acetyltransferase (thioester-hydrolysing, carboxymethyl-forming) | H2O + acetyl-CoA(4-) + 3-methyl-2-oxobutanoate <-> H(+) + CoA + (2S)-2-isopropylmalate(2-) | intracellular | 2.3.3.13, 4.1.3.12 | BAB1_0699 or BAB1_0701 or BAB1_1583 or MetaCyc_GJOQ_1458_MONOMER or MetaCyc_GJOQ_708_MONOMER or MetaCyc_GJOQ_710_MONOMER or MetaCyc_GJOQ_1616_MONOMER | -
L-Valine:pyruvate aminotransferase | 3-methyl-2-oxobutanoate + L-alanine zwitterion <-> L-valine zwitterion + pyruvate | intracellular | 2.6.1.66 | BAB2_0572 or MetaCyc_GJOQ_1427_MONOMER | -
pyruvate:2-oxobutanoate acetaldehydetransferase (decarboxylating) | H(+) + 2-oxobutanoate + pyruvate <-> (S)-2-hydroxy-2-ethyl-3-oxobutanoate + CO(2) | intracellular | 2.2.1.6, 4.1.3.18 | BAB1_1407 or BAB1_1408 or BAB2_0289 or MetaCyc_GJOQ_1438_MONOMER or MetaCyc_GJOQ_2532_MONOMER or MetaCyc_GJOQ_1437_MONOMER | -
(S)-2-Aceto-2-hydroxybutanoate:NADP+ oxidoreductase (isomerizing) | (S)-2-hydroxy-2-ethyl-3-oxobutanoate <-> (R)-3-hydroxy-3-methyl-2-oxopentanoate | intracellular | 1.1.1.86, 5.4.99.3 | BAB1_1399 | -
pyruvate:pyruvate acetaldehydetransferase (decarboxylating) | H(+) + 2 pyruvate <-> CO(2) + 2-acetyllactate | intracellular | 2.2.1.6, 4.1.3.18 | BAB1_1407 or BAB1_1408 or BAB2_0289 or MetaCyc_GJOQ_1438_MONOMER or MetaCyc_GJOQ_2532_MONOMER or MetaCyc_GJOQ_1437_MONOMER | -
2-Acetolactate methylmutase | 3-hydroxy-3-methyl-2-oxobutanoate <-> 2-acetyllactate | intracellular | 1.1.1.86, 5.4.99.3 | BAB1_1399 | -
R01652 | H(+) + (2S)-2-isopropyl-3-oxosuccinate(2-) <-> CO(2) + 4-methyl-2-oxopentanoate | intracellular | 1.1.1.85 | BAB2_0346 | -
L-Valine:NAD+ oxidoreductase(deaminating) | H(+) + NADH(2-) + NH4(+) + 3-methyl-2-oxobutanoate <-> L-valine zwitterion + H2O + NAD(+) | intracellular | 1.4.1.23, 1.4.1.9 | BAB2_0572 | -
L-Isoleucine:NAD+ oxidoreductase(deaminating) | H2O + L-isoleucine zwitterion + NAD(+) <-> H(+) + NADH(2-) + NH4(+) + (S)-3-methyl-2-oxovalerate | intracellular | 1.4.1.9 | BAB2_0572 | -
L-threonine ammonia-lyase (2-oxobutanoate-forming) | NH4(+) + 2-oxobutanoate <-> L-threonine zwitterion | intracellular | 4.3.1.19 | MetaCyc_GJOQ_1093_MONOMER | -
(R)-2-Methylmalate hydro-lyase | H2O + citraconate(2-) <-> D-citramalate(2-) | intracellular | 4.2.1.35 | BAB1_1905 or BAB2_0353 | -

Genes: BAB2_0572, MetaCyc_GJOQ_2820_MONOMER, BAB1_1905, BAB2_0353, BAB2_0346, BAB1_1399, MetaCyc_GJOQ_2597_MONOMER, MetaCyc_GJOQ_1956_MONOMER, MetaCyc_GJOQ_2590_MONOMER, MetaCyc_GJOQ_3244_MONOMER, BAB1_0699, BAB1_0701, BAB1_1583, MetaCyc_GJOQ_1458_MONOMER, MetaCyc_GJOQ_708_MONOMER, MetaCyc_GJOQ_710_MONOMER, MetaCyc_GJOQ_1616_MONOMER, BAB1_0096, BAB2_0294, MetaCyc_GJOQ_2537_MONOMER, MetaCyc_GJOQ_98_MONOMER, BAB1_1407, BAB1_1408, BAB2_0289, MetaCyc_GJOQ_1438_MONOMER, MetaCyc_GJOQ_2532_MONOMER, MetaCyc_GJOQ_1437_MONOMER, MetaCyc_GJOQ_1427_MONOMER, MetaCyc_GJOQ_1093_MONOMER